A KEGG organism pathway
Organism: Paraburkholderia phymatum (Prokaryotes > Bacteria > Betaproteobacteria > Paraburkholderia)
Derived from the reference map by orthology, which does not show that the pathway is active here.

[Reactions]
* Geranylgeranyl diphosphate => Prephytoene diphosphate. 2 Geranylgeranyl diphosphate <=> Diphosphate + Prephytoene diphosphate (R02065, EC 2.5.1.32). Catalysed by 15-cis-phytoene synthase: Bphy_1006.
* Prephytoene diphosphate => 15-cis-Phytoene. Prephytoene diphosphate <=> Diphosphate + 15-cis-Phytoene (R04218, EC 2.5.1.32). Catalysed by 15-cis-phytoene synthase: Bphy_1006.
* Prephytoene diphosphate => 15-cis-Phytoene. Prephytoene diphosphate <=> all-trans-Phytoene + Diphosphate (R07270, EC 2.5.1.32). Catalysed by 15-cis-phytoene synthase: Bphy_1006.

Name of this pathway: Carotenoid biosynthesis - Paraburkholderia phymatum
KEGG pathway bph00906
Class: Metabolism > Metabolism of terpenoids and polyketides
